GMP biosynthesis in Rhynchosporium graminicola

Class: Purine metabolism. Proteins placed by automatic annotation (unreviewed entries).

Sub-pathway: GMP from XMP (L-Gln route)
Step 1 of 1: GMP synthase (glutamine-hydrolyzing) (EC 6.3.5.2). Genes: RCO7_04471 (A0A1E1JWS3)
  XMP + L-glutamine + ATP + H2O = GMP + L-glutamate + AMP + diphosphate + 2 H(+) [RHEA:11680]
